Clusters of the STRING functional association network
Organism: Lactuca sativa

RING-H2 finger protein ATL1/ATL16-like, and Ubiquitin protein ligase binding: LSAT_8X23601, LSAT_8X23661, LSAT_1X2761, LSAT_8X24401, LSAT_6X9501
Ras GTPase-activating protein-binding protein, and Nucleic acid binding NABP: LSAT_1X75601, LSAT_9X11460, LSAT_8X73200, LSAT_9X97880, LSAT_4X28840, LSAT_3X97460, LSAT_5X181261, LSAT_8X17620, LSAT_1X98220, LSAT_2X118821, LSAT_8X89240, LSAT_5X168961, LSAT_5X22601, LSAT_6X26100, LSAT_5X177501
Mostly uncharacterized, incl. Probable E3 ubiquitin-protein ligase XERICO-like, and Late embryogenesis abundant protein 1/2/D7: LSAT_6X45320, LSAT_4X175161, LSAT_4X175081, LSAT_4X17160, LSAT_4X83340, LSAT_6X28280, LSAT_6X29301, LSAT_9X102661, LSAT_2X26340, LSAT_2X112781, LSAT_7X28421, LSAT_3X53501, LSAT_3X3001, LSAT_6X5080, LSAT_9X49980, LSAT_3X58380, LSAT_5X122361, LSAT_4X11541, LSAT_1X53001, LSAT_2X104781, LSAT_4X122000, LSAT_6X78001, LSAT_3X138281, LSAT_2X118280, LSAT_6X85320, LSAT_7X97260, LSAT_4X145121, LSAT_2X135020
Mixed, incl. Probable E3 ubiquitin-protein ligase XERICO-like, and Late embryogenesis abundant protein 1/2/D7: LSAT_6X45320, LSAT_4X175161, LSAT_4X175081, LSAT_6X28280, LSAT_6X29301, LSAT_9X102661, LSAT_2X26340, LSAT_2X112781, LSAT_7X28421, LSAT_3X53501, LSAT_6X5080, LSAT_9X49980, LSAT_5X122361, LSAT_4X11541, LSAT_1X53001, LSAT_2X118280, LSAT_6X85320, LSAT_7X97260, LSAT_2X135020
Late embryogenesis abundant protein 1/2/D7, and ABC transporters in lipid homeostasis: LSAT_6X45320, LSAT_4X175161, LSAT_4X175081, LSAT_6X28280, LSAT_6X29301, LSAT_2X112781, LSAT_3X53501, LSAT_9X49980, LSAT_4X11541, LSAT_1X53001
Mostly uncharacterized, incl. Ribosomal_L31e, and Ribosomal protein L5: LSAT_5X146080, LSAT_4X48420, LSAT_1X59281, LSAT_3X22520, LSAT_6X114300, LSAT_1X27840, LSAT_5X4380, LSAT_8X22940, LSAT_8X59320, LSAT_2X67821, LSAT_3X28360
Mixed, incl. Late embryogenesis abundant protein 1/2/D7, and NUDIX hydrolase domain: LSAT_4X175161, LSAT_6X28280, LSAT_3X53501, LSAT_9X49980, LSAT_4X11541
Probable E3 ubiquitin-protein ligase XERICO-like, and NUDIX hydrolase-like domain superfamily: LSAT_9X102661, LSAT_7X28421, LSAT_5X122361, LSAT_7X97260, LSAT_2X135020
Ras GTPase-activating protein-binding protein, and Ubiquitin carboxyl-terminal hydrolase: LSAT_1X75601, LSAT_9X11460, LSAT_4X28840, LSAT_3X97460, LSAT_5X181261, LSAT_1X98220, LSAT_8X89240, LSAT_5X22601, LSAT_6X26100, LSAT_5X177501
Zinc finger, RING-H2-type, and Ring finger: LSAT_4X17160, LSAT_3X58380, LSAT_2X104781, LSAT_4X122000, LSAT_4X145121
Subtilisin-like protease, and Telomerase RNA binding: LSAT_6X66300, LSAT_4X52281, LSAT_1X51681, LSAT_5X139680, LSAT_5X157981, LSAT_7X15080, LSAT_7X17361, LSAT_4X129461, LSAT_4X129361, LSAT_4X129401, LSAT_4X129381, LSAT_8X33120, LSAT_9X86820, LSAT_4X136340, LSAT_6X76001, LSAT_8X111260, LSAT_3X87680, LSAT_9X30340, LSAT_1X35880, LSAT_3X2761, LSAT_8X115421, LSAT_8X115380, LSAT_9X6120, LSAT_8X115501, LSAT_8X115521, LSAT_6X10241, LSAT_6X8140, LSAT_8X25021, LSAT_8X83761, LSAT_8X83780, LSAT_4X12560, LSAT_4X12580, LSAT_7X55701, LSAT_9X94201, LSAT_4X151960, LSAT_6X94201, LSAT_4X159620, LSAT_5X136401, LSAT_5X67920, LSAT_4X7680, LSAT_2X63961, LSAT_5X82881, LSAT_2X38521, LSAT_7X105480, LSAT_9X110980, LSAT_6X88521, LSAT_5X123540, LSAT_8X69380, LSAT_6X96321, LSAT_6X96221, LSAT_6X96200, LSAT_6X96240, LSAT_2X36520, LSAT_5X11461, LSAT_6X91420, LSAT_1X130640, LSAT_1X130441, LSAT_4X31580
Subtilisin-like protease, and Telomerase RNA binding: LSAT_6X66300, LSAT_4X52281, LSAT_1X51681, LSAT_5X139680, LSAT_5X157981, LSAT_7X15080, LSAT_7X17361, LSAT_8X33120, LSAT_9X86820, LSAT_6X76001, LSAT_8X111260, LSAT_9X30340, LSAT_1X35880, LSAT_3X2761, LSAT_8X115421, LSAT_8X115380, LSAT_9X6120, LSAT_8X115501, LSAT_8X115521, LSAT_6X10241, LSAT_6X8140, LSAT_8X83761, LSAT_8X83780, LSAT_4X12560, LSAT_4X12580, LSAT_7X55701, LSAT_9X94201, LSAT_6X94201, LSAT_4X159620, LSAT_5X136401, LSAT_5X67920, LSAT_4X7680, LSAT_2X63961, LSAT_5X82881, LSAT_2X38521, LSAT_7X105480, LSAT_9X110980, LSAT_6X88521, LSAT_5X123540, LSAT_8X69380, LSAT_6X96321, LSAT_6X96221, LSAT_6X96200, LSAT_6X96240, LSAT_2X36520, LSAT_5X11461, LSAT_6X91420, LSAT_1X130640, LSAT_1X130441, LSAT_4X31580
Ras GTPase-activating protein-binding protein, and Ubiquitin carboxyl-terminal hydrolase: LSAT_9X11460, LSAT_4X28840, LSAT_1X98220, LSAT_5X22601, LSAT_5X177501
Mixed, incl. Telomerase RNA binding, and Telomere maintenance: LSAT_4X52281, LSAT_1X51681, LSAT_5X157981, LSAT_8X33120, LSAT_9X86820, LSAT_6X76001, LSAT_9X30340, LSAT_3X2761, LSAT_8X115421, LSAT_8X115380, LSAT_9X6120, LSAT_6X8140, LSAT_8X83780, LSAT_2X63961, LSAT_2X38521, LSAT_6X88521, LSAT_5X123540, LSAT_6X96221, LSAT_6X96200, LSAT_6X96240, LSAT_2X36520, LSAT_5X11461, LSAT_4X31580
Mixed, incl. Telomerase RNA binding, and Telomere cap complex: LSAT_4X52281, LSAT_1X51681, LSAT_5X157981, LSAT_8X33120, LSAT_9X86820, LSAT_6X76001, LSAT_3X2761, LSAT_9X6120, LSAT_6X8140, LSAT_8X83780, LSAT_2X63961, LSAT_2X38521, LSAT_6X88521, LSAT_5X123540, LSAT_6X96221, LSAT_6X96240, LSAT_2X36520, LSAT_4X31580
Mixed, incl. Telomerase RNA binding, and Telomere cap complex: LSAT_4X52281, LSAT_1X51681, LSAT_5X157981, LSAT_8X33120, LSAT_9X86820, LSAT_6X76001, LSAT_3X2761, LSAT_9X6120, LSAT_2X63961, LSAT_2X38521, LSAT_5X123540, LSAT_2X36520, LSAT_4X31580
Telomerase RNA binding, and Telomere cap complex: LSAT_4X52281, LSAT_1X51681, LSAT_5X157981, LSAT_3X2761, LSAT_2X63961, LSAT_2X36520, LSAT_4X31580
Subtilase family, and Peptidase S8, subtilisin, Asp-active site: LSAT_6X66300, LSAT_7X15080, LSAT_7X17361, LSAT_8X111260, LSAT_8X115521, LSAT_6X10241, LSAT_4X12560, LSAT_4X12580, LSAT_7X55701, LSAT_9X94201, LSAT_6X94201, LSAT_4X159620, LSAT_5X67920, LSAT_4X7680, LSAT_5X82881, LSAT_7X105480, LSAT_8X69380, LSAT_6X91420, LSAT_1X130640, LSAT_1X130441
Subtilase family, and Peptidase S8, subtilisin, Asp-active site: LSAT_6X66300, LSAT_7X15080, LSAT_8X111260, LSAT_8X115521, LSAT_4X12560, LSAT_4X12580, LSAT_6X94201, LSAT_4X159620, LSAT_4X7680, LSAT_8X69380, LSAT_1X130640, LSAT_1X130441
Subtilase family, and Subtilisin-like protease: LSAT_6X66300, LSAT_7X15080, LSAT_8X111260, LSAT_4X12560, LSAT_4X159620, LSAT_1X130640, LSAT_1X130441
Fn3-like domain, and NAD+ nucleosidase activity: LSAT_6X10241, LSAT_7X55701, LSAT_5X67920, LSAT_5X82881, LSAT_7X105480
Beta-galactosidase jelly roll domain, and Mucilage extrusion from seed coat: LSAT_4X129461, LSAT_4X136340, LSAT_3X87680, LSAT_8X25021, LSAT_4X151960
Sulfation, and Zinc-ribbon: LSAT_1X71101, LSAT_1X95920, LSAT_1X95860, LSAT_5X139521, LSAT_5X160900, LSAT_4X113360, LSAT_4X114281, LSAT_4X114261, LSAT_4X112601, LSAT_4X113340, LSAT_5X52120, LSAT_9X26040, LSAT_8X139241, LSAT_3X8001, LSAT_5X160240, LSAT_5X160220, LSAT_2X74080, LSAT_5X110980, LSAT_1X97101, LSAT_4X9300, LSAT_9X24621, LSAT_4X114161, LSAT_4X111321, LSAT_4X111181, LSAT_7X107700, LSAT_4X114080, LSAT_2X50720, LSAT_4X113860, LSAT_4X113980, LSAT_1X101420
Sulfation: LSAT_1X95920, LSAT_5X139521, LSAT_4X113360, LSAT_4X114281, LSAT_4X114261, LSAT_4X112601, LSAT_4X113340, LSAT_9X26040, LSAT_8X139241, LSAT_3X8001, LSAT_5X160220, LSAT_5X110980, LSAT_1X97101, LSAT_4X114161, LSAT_4X111321, LSAT_7X107700, LSAT_4X114080, LSAT_4X113860, LSAT_4X113980, LSAT_1X101420
Sulfation: LSAT_5X139521, LSAT_4X113360, LSAT_4X114281, LSAT_4X114261, LSAT_4X112601, LSAT_4X113340, LSAT_5X160220, LSAT_5X110980, LSAT_4X114161, LSAT_4X111321, LSAT_7X107700, LSAT_4X114080, LSAT_4X113860, LSAT_4X113980, LSAT_1X101420
Sulfation: LSAT_4X113360, LSAT_4X114281, LSAT_4X114261, LSAT_4X112601, LSAT_5X160220, LSAT_5X110980, LSAT_4X111321, LSAT_7X107700, LSAT_4X114080, LSAT_1X101420
Sulfation: LSAT_4X112601, LSAT_5X160220, LSAT_5X110980, LSAT_7X107700, LSAT_1X101420
Zinc-ribbon, and Wall-associated receptor kinase: LSAT_1X71101, LSAT_5X52120, LSAT_4X9300, LSAT_9X24621, LSAT_2X50720
Mixed, incl. Zinc finger, CTCHY-type, and Negative regulation of protein catabolic process: LSAT_6X41680, LSAT_8X65761, LSAT_4X15920, LSAT_7X59260, LSAT_7X77741, LSAT_6X32841, LSAT_9X4921, LSAT_1X64601, LSAT_5X56800, LSAT_8X165821, LSAT_6X921, LSAT_6X71661, LSAT_2X41500, LSAT_6X46480, LSAT_1X122121, LSAT_8X115601, LSAT_3X8100, LSAT_3X8300, LSAT_3X24820, LSAT_5X84521, LSAT_8X42040, LSAT_4X154640, LSAT_8X89101, LSAT_4X178141, LSAT_3X81460, LSAT_3X107681, LSAT_5X17040, LSAT_7X97281, LSAT_7X108460, LSAT_4X169820, LSAT_4X169800, LSAT_4X10601, LSAT_4X38740, LSAT_5X50740
Mixed, incl. Negative regulation of protein catabolic process, and E3 ubiquitin-protein ligase MARCH-like: LSAT_6X41680, LSAT_4X15920, LSAT_7X77741, LSAT_6X32841, LSAT_1X64601, LSAT_5X56800, LSAT_8X165821, LSAT_1X122121, LSAT_8X115601, LSAT_5X84521, LSAT_4X154640, LSAT_8X89101, LSAT_3X81460, LSAT_3X107681, LSAT_7X97281, LSAT_7X108460, LSAT_4X38740
Mixed, incl. Negative regulation of protein catabolic process, and E3 ubiquitin-protein ligase MARCH-like: LSAT_6X41680, LSAT_7X77741, LSAT_6X32841, LSAT_8X165821, LSAT_8X115601, LSAT_5X84521, LSAT_8X89101, LSAT_3X107681, LSAT_7X108460, LSAT_4X38740
Mixed, incl. E3 ubiquitin-protein ligase MARCH-like, and Dehydration-responsive element-binding protein 1A-I: LSAT_6X41680, LSAT_7X77741, LSAT_6X32841, LSAT_8X115601, LSAT_7X108460
Zinc-ribbon, and Armadillo/beta-catenin-like repeats: LSAT_4X15920, LSAT_1X64601, LSAT_1X122121, LSAT_4X154640, LSAT_3X81460
Mixed, incl. Zinc finger, CTCHY-type, and CSC1/OSCA1-like, cytosolic domain: LSAT_8X65761, LSAT_7X59260, LSAT_9X4921, LSAT_6X921, LSAT_6X71661, LSAT_2X41500, LSAT_6X46480, LSAT_3X8100, LSAT_3X8300, LSAT_3X24820, LSAT_8X42040, LSAT_4X178141, LSAT_5X17040, LSAT_4X169820, LSAT_4X169800, LSAT_4X10601, LSAT_5X50740
Mixed, incl. Zinc finger, CTCHY-type, and Monoterpenoid biosynthesis: LSAT_8X65761, LSAT_7X59260, LSAT_9X4921, LSAT_6X71661, LSAT_6X46480, LSAT_3X8100, LSAT_3X8300, LSAT_3X24820, LSAT_8X42040, LSAT_4X178141, LSAT_5X17040, LSAT_5X50740
Zinc finger, CTCHY-type, and Monoterpenoid biosynthesis: LSAT_9X4921, LSAT_6X46480, LSAT_3X8100, LSAT_3X8300, LSAT_3X24820, LSAT_5X50740
Mixed, incl. Positive regulation of abscisic acid-activated signaling pathway, and Negative regulation of abscisic acid-activated signaling pathway: LSAT_8X65761, LSAT_7X59260, LSAT_6X71661, LSAT_8X42040, LSAT_4X178141, LSAT_5X17040
CSC1/OSCA1-like, cytosolic domain, and Late embryogenesis abundant protein 1/2/D7: LSAT_6X921, LSAT_2X41500, LSAT_4X169820, LSAT_4X169800, LSAT_4X10601
Mixed, incl. PIK-related kinase, FAT, and Membrane associated eicosanoid/glutathione metabolism-like domain superfamily: LSAT_4X84081, LSAT_3X11340, LSAT_4X56781, LSAT_1X46700, LSAT_7X13800, LSAT_4X64741, LSAT_5X92280, LSAT_5X96540, LSAT_8X72380, LSAT_5X158661, LSAT_4X73401, LSAT_4X63420, LSAT_1X85060, LSAT_9X44001, LSAT_1X32360, LSAT_6X9960, LSAT_5X184360, LSAT_2X72161, LSAT_2X72121, LSAT_1X16700, LSAT_5X35380, LSAT_3X84821, LSAT_3X108001, LSAT_2X21740, LSAT_6X94120, LSAT_2X84561, LSAT_8X118021, LSAT_9X117501, LSAT_4X137320, LSAT_4X180900, LSAT_5X174381, LSAT_5X174401
Mixed, incl. PIK-related kinase, FAT, and Membrane associated eicosanoid/glutathione metabolism-like domain superfamily: LSAT_4X84081, LSAT_3X11340, LSAT_1X46700, LSAT_7X13800, LSAT_4X64741, LSAT_5X92280, LSAT_5X96540, LSAT_8X72380, LSAT_5X158661, LSAT_4X73401, LSAT_4X63420, LSAT_1X85060, LSAT_9X44001, LSAT_1X32360, LSAT_6X9960, LSAT_5X184360, LSAT_2X72161, LSAT_2X72121, LSAT_1X16700, LSAT_3X84821, LSAT_2X21740, LSAT_6X94120, LSAT_2X84561, LSAT_9X117501, LSAT_4X180900, LSAT_5X174381, LSAT_5X174401
